MapMan bin: Vesicle trafficking > exocytic trafficking > Exocyst complex > component SEC5
Species: Trifolium pratense
Database: MapMan bin assignment (PLAZA 5.0)
Identifier: 22.5.1.3
Parent bin: Vesicle trafficking > exocytic trafficking > Exocyst complex

Genes assigned to this bin (1):
- TPR.G8817
